Organism: Erigeron canadensis
Source: MapMan bin assignment (PLAZA 5.0)

Genes assigned to this bin (1):
- ECA233G4363

MapMan bin: RNA processing > pre-mRNA splicing > U2-type-intron-specific major spliceosome > U2 small nuclear ribonucleoprotein particle (snRNP) > splicing factor 3B complex > component SF3B1
Identifier: 16.2.1.2.4.1
Parent bin: RNA processing > pre-mRNA splicing > U2-type-intron-specific major spliceosome > U2 small nuclear ribonucleoprotein particle (snRNP) > splicing factor 3B complex
